Pathway: Riboflavin metabolism - Spirochaeta africana
KEGG pathway sfc00740
Organism: Spirochaeta africana (Prokaryotes > Bacteria > Spirochaetota > Spirochaeta)
The steps and any description are KEGG's general ones. This genome's genes are matched to them by orthology.
Class: Metabolism > Metabolism of cofactors and vitamins

Riboflavin biosynthesis, plants and bacteria, GTP => riboflavin/FMN/FAD (module M00125, complete in this genome):
1. GTP => 2,5-Diamino-6-(5-phospho-D-ribosylamino)pyrimidin-4(3H)-one. GTP + 4 H2O <=> Formate + 2,5-Diamino-6-(5-phospho-D-ribosylamino)pyrimidin-4(3H)-one + 2 Orthophosphate (R00425, EC 3.5.4.25). Catalysed by GTP cyclohydrolase II: Spiaf_0827.
2. 2,5-Diamino-6-(5-phospho-D-ribosylamino)pyrimidin-4(3H)-one => 5-Amino-6-(5'-phosphoribosylamino)uracil. 2,5-Diamino-6-(5-phospho-D-ribosylamino)pyrimidin-4(3H)-one + H2O <=> 5-Amino-6-(5'-phosphoribosylamino)uracil + Ammonia (R03459, EC 3.5.4.26). Catalysed by diaminohydroxyphosphoribosylaminopyrimidine deaminase / 5-amino-6-(5-phosphoribosylamino)uracil reductase: Spiaf_1325.
3. 5-Amino-6-(5'-phosphoribosylamino)uracil => 5-Amino-6-(5'-phospho-D-ribitylamino)uracil. 5-Amino-6-(5'-phospho-D-ribitylamino)uracil + NADP+ <=> 5-Amino-6-(5'-phosphoribosylamino)uracil + NADPH + H+ (R03458, EC 1.1.1.193). Catalysed by diaminohydroxyphosphoribosylaminopyrimidine deaminase / 5-amino-6-(5-phosphoribosylamino)uracil reductase: Spiaf_1325.
4. 5-Amino-6-(5'-phospho-D-ribitylamino)uracil => 5-Amino-6-(1-D-ribitylamino)uracil. 5-Amino-6-(5'-phospho-D-ribitylamino)uracil + H2O <=> 5-Amino-6-(1-D-ribitylamino)uracil + Orthophosphate (R07280, EC 3.1.3.104). Catalysed by FMN hydrolase / 5-amino-6-(5-phospho-D-ribitylamino)uracil phosphatase: Spiaf_1235.
5. New starting compound: D-Ribulose 5-phosphate => L-3,4-Dihydroxybutan-2-one 4-phosphate. D-Ribulose 5-phosphate <=> L-3,4-Dihydroxybutan-2-one 4-phosphate + Formate (R07281, EC 4.1.99.12). Catalysed by 3,4-dihydroxy 2-butanone 4-phosphate synthase: Spiaf_1323.
6. 5-Amino-6-(1-D-ribitylamino)uracil + L-3,4-Dihydroxybutan-2-one 4-phosphate => 6,7-Dimethyl-8-(D-ribityl)lumazine. 5-Amino-6-(1-D-ribitylamino)uracil + L-3,4-Dihydroxybutan-2-one 4-phosphate <=> 6,7-Dimethyl-8-(D-ribityl)lumazine + 2 H2O + Orthophosphate (R04457, EC 2.5.1.78). Catalysed by 6,7-dimethyl-8-ribityllumazine synthase: Spiaf_1322.
7. 6,7-Dimethyl-8-(D-ribityl)lumazine => Riboflavin. 2 6,7-Dimethyl-8-(D-ribityl)lumazine <=> Riboflavin + 5-Amino-6-(1-D-ribitylamino)uracil (R00066, EC 2.5.1.9). Catalysed by riboflavin synthase: Spiaf_1324.
8. Riboflavin => FMN. ATP + Riboflavin <=> ADP + FMN (R00549, EC 2.7.1.26). Catalysed by riboflavin kinase / FMN adenylyltransferase: Spiaf_1537.
9. FMN => FAD. ATP + FMN <=> Diphosphate + FAD (R00161, EC 2.7.7.2). Catalysed by riboflavin kinase / FMN adenylyltransferase: Spiaf_1537.

Further reactions:
  FMN => Riboflavin. FMN + H2O <=> Riboflavin + Orthophosphate (R00548, EC 3.1.3.102). Catalysed by FMN hydrolase / 5-amino-6-(5-phospho-D-ribitylamino)uracil phosphatase: Spiaf_1235.
  Dimethylallyl diphosphate => Dimethylallyl phosphate. Dimethylallyl diphosphate + H2O <=> Dimethylallyl phosphate + Orthophosphate (R12896, EC 3.6.1.-). Catalysed by ADP-ribose diphosphatase: Spiaf_0214.

Modules complete in this genome:
  Riboflavin biosynthesis, plants and bacteria, GTP => riboflavin/FMN/FAD (M00125)
